Pathway: Phenazine biosynthesis - Methylobacterium sp. 4-46
KEGG pathway met00405
Organism: Methylobacterium sp. 4-46 (Prokaryotes > Bacteria > Alphaproteobacteria > Methylobacterium)
Derived from the reference map by orthology, which does not show that the pathway is active here.
Class: Metabolism > Biosynthesis of other secondary metabolites

## Reactions
(5S,6S)-6-Amino-5-hydroxycyclohexa-1,3-diene-1-carboxylate <=> (1R,6S)-6-Amino-5-oxocyclohex-2-ene-1-carboxylate (R09707, EC 5.3.3.17). Catalysed by trans-2,3-dihydro-3-hydroxyanthranilate isomerase: M446_1440.
5-Methylphenazine-1-carboxylate => Pyocyanine. 5-Methylphenazine-1-carboxylate + NADH + Oxygen <=> Pyocyanine + NAD+ + CO2 + H2O (R11346, EC 1.14.13.218). Catalysed by 5-methylphenazine-1-carboxylate 1-monooxygenase: M446_3637.
Chorismate => Anthranilate. Chorismate + L-Glutamine <=> Anthranilate + Pyruvate + L-Glutamate (R00986, EC 4.1.3.27). Catalysed by anthranilate synthase component I: M446_5398; anthranilate synthase component II: M446_5396.
Phenazine-1-carboxylate => 1-Hydroxyphenazine. Phenazine-1-carboxylate + NADH + Oxygen + H+ <=> 1-Hydroxyphenazine + NAD+ + CO2 + H2O (R11578, EC 1.14.13.218). Catalysed by 5-methylphenazine-1-carboxylate 1-monooxygenase: M446_3637.
